A KEGG organism pathway
Organism: Fulvitalea axinellae (Prokaryotes > Bacteria > Bacteroidota > Fulvitalea)
The steps and any description are KEGG's general ones. This genome's genes are matched to them by orthology.

## Genes
- FUAX_46690: hypothetical protein [K01186; EC 3.2.1.18]
- FUAX_29520: beta-galactosidase [K01190; EC 3.2.1.23]
- FUAX_39200: beta-galactosidase [K01190; EC 3.2.1.23]
- lacZ_2 (FUAX_41420): beta-galactosidase [K01190; EC 3.2.1.23]
- FUAX_45850: beta-galactosidase [K01190; EC 3.2.1.23]
- FUAX_46060: beta-galactosidase [K01190; EC 3.2.1.23]
- FUAX_46680: beta-galactosidase [K01190; EC 3.2.1.23]
- lacZ_3 (FUAX_46720): beta-galactosidase [K01190; EC 3.2.1.23]
- FUAX_47440: beta-galactosidase [K01190; EC 3.2.1.23]
- FUAX_51030: beta-galactosidase [K01190; EC 3.2.1.23]
- FUAX_00250: beta-galactosidase [K01190; EC 3.2.1.23]
- FUAX_05740: beta-galactosidase [K01190; EC 3.2.1.23]
- FUAX_10050: beta-galactosidase [K01190; EC 3.2.1.23]
- FUAX_10060: beta-galactosidase [K01190; EC 3.2.1.23]
- FUAX_14500: beta-galactosidase [K01190; EC 3.2.1.23]
- lacZ_1 (FUAX_19000): beta-galactosidase [K01190; EC 3.2.1.23]
- FUAX_23680: beta-galactosidase [K01190; EC 3.2.1.23]
- FUAX_24130: beta-galactosidase [K01190; EC 3.2.1.23]
- FUAX_25640: hypothetical protein [K12373; EC 3.2.1.52]
- FUAX_28300: beta-N-acetylhexosaminidase [K12373; EC 3.2.1.52]
- FUAX_42910: hypothetical protein [K12373; EC 3.2.1.52]
- FUAX_45550: beta-N-acetylhexosaminidase [K12373; EC 3.2.1.52]
- FUAX_46150: beta-hexosaminidase [K12373; EC 3.2.1.52]
- FUAX_52310: hypothetical protein [K12373; EC 3.2.1.52]
- FUAX_18320: beta-N-acetylhexosaminidase [K12373; EC 3.2.1.52]
- FUAX_18780: beta-hexosaminidase [K12373; EC 3.2.1.52]
- FUAX_52030: beta-mannosidase [K01192; EC 3.2.1.25]
- FUAX_51620: alpha-L-fucosidase [K01206; EC 3.2.1.51]
- FUAX_00100: hypothetical protein [K01206; EC 3.2.1.51]
- FUAX_05320: alpha-L-fucosidase [K01206; EC 3.2.1.51]
- FUAX_38750: hypothetical protein [K15923; EC 3.2.1.51]
- FUAX_51160: alpha/beta hydrolase [K15923; EC 3.2.1.51]
- FUAX_03350: hypothetical protein [K15923; EC 3.2.1.51]
- aspG (FUAX_52050): asparaginase [K01444; EC 3.5.1.26]
- FUAX_07270: glycosyl hydrolase [K01201; EC 3.2.1.45]

This pathway is Other glycan degradation - Fulvitalea axinellae.
KEGG pathway fax00511
Class: Metabolism > Glycan biosynthesis and metabolism
